MapMan bin: Coenzyme metabolism > molybdenum cofactor biosynthesis > molybdenum ion insertion
Species: Olea europaea
Database: MapMan bin assignment (PLAZA 5.0)
Identifier: 7.1.3
Parent bin: Coenzyme metabolism > molybdenum cofactor biosynthesis
Child terms with annotated genes: Coenzyme metabolism > molybdenum cofactor biosynthesis > molybdenum ion insertion > bifunctional molybdopterin adenylyltransferase and molybdenumtransferase (CNX1) (1)

Coenzyme metabolism > molybdenum cofactor biosynthesis > molybdenum ion insertion > bifunctional molybdopterin adenylyltransferase and molybdenumtransferase (CNX1) (1):
Oeu051504.1
